Organism: Pusillimonas noertemannii. Proteins placed by automatic annotation (unreviewed entries).

Member: lipid IVA 3-deoxy-D-manno-octulosonic acid transferase (EC 2.4.99.12). Genes: C7440_3358 (A0A2U1CIP1)
  lipid IVA (E. coli) + CMP-3-deoxy-beta-D-manno-octulosonate = alpha-Kdo-(2->6)-lipid IVA (E. coli) + CMP + H(+) [RHEA:28066]
Member: 3-deoxy-D-manno-octulosonic acid kinase (EC 2.7.1.166). Genes: kdkA (C7440_3608, A0A2U1CI19)
  an alpha-Kdo-(2->6)-lipid IVA + ATP = a 4-O-phospho-alpha-Kdo-(2->6)-lipid IVA + ADP + H(+) [RHEA:74271]

Pathway: LPS core biosynthesis (bacterial outer membrane biogenesis) in Pusillimonas noertemannii.
